Organism: Parvularcula mediterranea. Proteins placed by automatic annotation (unreviewed entries).

Sub-pathway: AMP from IMP
Step 1 of 2: adenylosuccinate synthase (EC 6.3.4.4). Genes: purA (HK107_13330, A0A7Y3RQ34)
  IMP + L-aspartate + GTP = N(6)-(1,2-dicarboxyethyl)-AMP + GDP + phosphate + 2 H(+) [RHEA:15753]
Step 2 of 2: adenylosuccinate lyase (EC 4.3.2.2). Genes: HK107_08005 (A0A7Y3RLE9)
  N(6)-(1,2-dicarboxyethyl)-AMP = fumarate + AMP [RHEA:16853]
  (2S)-2-[5-amino-1-(5-phospho-beta-D-ribosyl)imidazole-4-carboxamido]succinate = 5-amino-1-(5-phospho-beta-D-ribosyl)imidazole-4-carboxamide + fumarate [RHEA:23920]

Pathway: AMP biosynthesis via de novo pathway (purine metabolism) in Parvularcula mediterranea.
